Organism: Quercus lobata
Source: MapMan bin assignment (PLAZA 5.0)

Triose-phosphate translocation (4):
LOC115978968, QL03p072152, LOC115989592, LOC115991567

Biosynthesis (19):
ATSPS4F, LOC115953108, LOC115954797, LOC115955702, LOC115968084, LOC115976217, LOC115981545, LOC115986841, QL02p008438, QL02p021190, QL02p021201, QL02p024026, QL02p090141, QL04p049697, QL04p049703, QL07p026439, QL07p040292, QL07p040410, TPI

Translocation (1):
- QL03p064873

Degradation (35):
- A/N-INVB (Plant neutral invertase family protein)
- A/N-INVC (Plant neutral invertase family protein)
- HXK2 (hexokinase 2)
- HXK3 (hexokinase 3)
- LOC115958877 (probable alkaline/neutral invertase F)
- LOC115960862 (pfkB-like carbohydrate kinase family protein)
- LOC115962644 (sucrose synthase 7-like)
- LOC115963497 (fructokinase-2-like)
- LOC115967752 (probable fructokinase-6, chloroplastic)
- LOC115968544 (sucrose synthase-like)
- LOC115969012 (sucrose synthase-like)
- LOC115969119 (sucrose synthase)
- LOC115970210 (beta-fructofuranosidase, insoluble isoenzyme CWINV3-like)
- LOC115975016 (probable alkaline/neutral invertase D)
- LOC115979861 (alkaline/neutral invertase E, chloroplastic-like)
- LOC115979868 (alkaline/neutral invertase A, mitochondrial-like)
- LOC115981819 (hexokinase-3-like)
- LOC115983688 (neutral/alkaline invertase 3, chloroplastic-like)
- LOC115989715 (fructokinase-2)
- LOC115992945 (hexokinase-1-like)
- QL02p000995
- QL02p001015
- QL02p064211
- QL05p011300
- QL05p011691
- QL05p011730
- QL05p011965
- QL05p012015
- QL06p010412
- QL06p037936
- QL07p038424
- QL07p038471
- QL09p019549
- QL12p013881
- SUS3 (sucrose synthase 3)

Regulation of partitioning (1):
- F2KP (fructose-2,6-bisphosphatase)

MapMan bin: Carbohydrate metabolism > sucrose metabolism
Identifier: 3.1
Parent bin: Carbohydrate metabolism
Child terms with annotated genes: Carbohydrate metabolism > sucrose metabolism > triose-phosphate translocation (4); Carbohydrate metabolism > sucrose metabolism > biosynthesis (19); Carbohydrate metabolism > sucrose metabolism > translocation (1); Carbohydrate metabolism > sucrose metabolism > degradation (35); Carbohydrate metabolism > sucrose metabolism > regulation of sucrose/starch partitioning (1)
